Isoquinoline alkaloid biosynthesis - Spermophilus citellus (European ground squirrel)
KEGG pathway scil00950
Organism: Spermophilus citellus (European ground squirrel)
The steps and any description are KEGG's general ones. This genome's genes are matched to them by orthology.
Only part of this genome's gene assignments is listed here.
Class: Metabolism > Biosynthesis of other secondary metabolites

[Reactions]
Dopamine => 3,4-Dihydroxyphenylacetaldehyde. Dopamine + H2O + Oxygen <=> 3,4-Dihydroxyphenylacetaldehyde + Ammonia + Hydrogen peroxide (R04300, EC 1.4.3.21). Catalysed by primary-amine oxidase: AOC3 (308635859), AOC2 (308635860).
L-Tyrosine => 3-(4-Hydroxyphenyl)pyruvate. L-Tyrosine + 2-Oxoglutarate <=> 3-(4-Hydroxyphenyl)pyruvate + L-Glutamate (R00734, EC 2.6.1.1, 2.6.1.5). Catalysed by tyrosine aminotransferase: TAT (308637413); aspartate aminotransferase, mitochondrial: GOT2 (308637758), LOC308648768 (308648768).
